A KEGG organism pathway
Organism: Sodalis ligni (Prokaryotes > Bacteria > Enterobacteria > Sodalis)
Genes are placed on KEGG's reference pathway by orthology. The organism may not use every step.

Reactions
- cis-4-Hydroxy-D-proline => 1-Pyrroline-4-hydroxy-2-carboxylate. cis-4-Hydroxy-D-proline + Acceptor <=> 1-Pyrroline-4-hydroxy-2-carboxylate + Reduced acceptor (R11428, EC 1.5.99.-). Catalysed by D-hydroxyproline dehydrogenase subunit alpha: GTU79_12510; D-hydroxyproline dehydrogenase subunit gamma: GTU79_12505.
- 1-Pyrroline-4-hydroxy-2-carboxylate => 2,5-Dioxopentanoate. 1-Pyrroline-4-hydroxy-2-carboxylate + H2O <=> 2,5-Dioxopentanoate + Ammonia (R02280, EC 3.5.4.22). Catalysed by 1-pyrroline-4-hydroxy-2-carboxylate deaminase: GTU79_12560.
- D-Ornithine <=> 5-Amino-2-oxopentanoic acid. D-Ornithine + 2-Oxo acid <=> 5-Amino-2-oxopentanoic acid + D-Amino acid (R02459, EC 2.6.1.21). Catalysed by D-alanine transaminase: GTU79_03875.
- D-Arginine <=> 5-Guanidino-2-oxopentanoate. D-Arginine + 2-Oxo acid <=> 5-Guanidino-2-oxopentanoate + D-Amino acid (R02924, EC 2.6.1.21). Catalysed by D-alanine transaminase: GTU79_03875.
- L-Arginine <=> D-Arginine (R00567, EC 5.1.1.10). Catalysed by amino-acid racemase: GTU79_19885.
- L-Alanine <=> D-Alanine (R00401, EC 5.1.1.1). Catalysed by alanine racemase: alr (GTU79_27830).
- D-Alanine <=> Pyruvate. D-Alanine + 2-Oxoglutarate <=> Pyruvate + D-Glutamate (R01148, EC 2.6.1.21). Catalysed by D-alanine transaminase: GTU79_03875.
- D-Alanine => D-Alanyl-D-alanine. ATP + 2 D-Alanine <=> ADP + Orthophosphate + D-Alanyl-D-alanine (R01150, EC 6.3.2.4). Catalysed by D-alanine-D-alanine ligase: ddlA (GTU79_07835), GTU79_23160.
- D-Alanine <=> Pyruvate. D-Amino acid + Pyruvate <=> 2-Oxo acid + D-Alanine (R01344, EC 2.6.1.21). Catalysed by D-alanine transaminase: GTU79_03875.
- D-Alanine => O-D-Alanyl-poly(ribitol phosphate). ATP + D-Alanine + Poly(ribitol phosphate) <=> AMP + Diphosphate + O-D-Alanyl-poly(ribitol phosphate) (R02718, EC 6.1.1.13). Catalysed by D-alanine--poly(phosphoribitol) ligase subunit 1: GTU79_11600.
- L-Aspartate <=> D-Aspartate (R00491, EC 5.1.1.13). Catalysed by aspartate racemase: GTU79_18860.
- L-Glutamine <=> D-Glutamine (R00579, EC 5.1.1.10). Catalysed by amino-acid racemase: GTU79_19885.
- D-Glutamate => UDP-N-acetylmuramoyl-L-alanyl-D-glutamate. ATP + UDP-N-acetylmuramoyl-L-alanine + D-Glutamate <=> ADP + Orthophosphate + UDP-N-acetylmuramoyl-L-alanyl-D-glutamate (R02783, EC 6.3.2.9). Catalysed by UDP-N-acetylmuramoylalanine--D-glutamate ligase: murD (GTU79_23180).
- D-Glutamate => N-Acetyl-D-glutamate. D-Glutamate + Acetyl-CoA <=> N-Acetyl-D-glutamate + CoA (R13096, EC 2.3.1.-). Catalysed by D-glutamate N-acetyltransferase: GTU79_03870.
- L-Glutamate <=> D-Glutamate (R00260, EC 5.1.1.3). Catalysed by glutamate racemase: murI (GTU79_28365).
- L-Serine <=> D-Serine (R00589, EC 5.1.1.10). Catalysed by amino-acid racemase: GTU79_19885.
- L-Ornithine <=> D-Ornithine (R00672, EC 5.1.1.10). Catalysed by amino-acid racemase: GTU79_19885.
- D-Phenylalanine => Phenylpyruvate. D-Phenylalanine + H2O + Quinone <=> Phenylpyruvate + Ammonia + Hydroquinone (R01374, EC 1.4.5.1). Catalysed by D-amino-acid dehydrogenase: GTU79_15775.
- D-Phenylalanine <=> Phenylpyruvate. D-Phenylalanine + 2-Oxoglutarate <=> Phenylpyruvate + D-Glutamate (R01582, EC 2.6.1.21). Catalysed by D-alanine transaminase: GTU79_03875.
- L-Cysteine <=> D-Cysteine (R00903, EC 5.1.1.10). Catalysed by amino-acid racemase: GTU79_19885.
- D-Cysteine => Pyruvate. D-Cysteine + H2O <=> Hydrogen sulfide + Ammonia + Pyruvate (R01874, EC 4.4.1.15). Catalysed by D-cysteine desulfhydrase: GTU79_07945.
- LL-2,6-Diaminoheptanedioate <=> meso-2,6-Diaminoheptanedioate (R02735, EC 5.1.1.7). Catalysed by diaminopimelate epimerase: dapF (GTU79_01705).
- meso-2,6-Diaminoheptanedioate => L-Lysine. meso-2,6-Diaminoheptanedioate <=> L-Lysine + CO2 (R00451, EC 4.1.1.20). Catalysed by diaminopimelate decarboxylase: lysA (GTU79_04840).
- L-Lysine <=> D-Lysine (R00460, EC 5.1.1.10). Catalysed by amino-acid racemase: GTU79_19885.
- D-Lysine => 6-Amino-2-oxohexanoate. D-Lysine + 2-Oxo acid <=> 6-Amino-2-oxohexanoate + D-Amino acid (R02851, EC 2.6.1.21). Catalysed by D-alanine transaminase: GTU79_03875.

Name of this pathway: D-Amino acid metabolism - Sodalis ligni
KEGG pathway slig00470
Class: Metabolism > Metabolism of other amino acids
